Carbohydrate-active enzymes of one genome, by CAZy family (locus or protein name [GenBank protein]).
Glycoside Hydrolases (GH) in 4 proteins; GlycosylTransferases (GT) in 8 proteins; Carbohydrate Esterases (CE) in 1 proteins; Carbohydrate-Binding Modules (CBM) in 4 proteins

GH77
  SOTOND1_00089 [CCP52267.1]
GH171
  SOTOND1_00642 [CCP52799.1]
GT5
  SOTOND1_00852 [CCP52993.1]
GT19
  SOTOND1_00433 [CCP52599.1]
GT28
  SOTOND1_00816 [CCP52957.1]
GT30
  SOTOND1_00216 [CCP52388.1]
GT35
  SOTOND1_00258 [CCP52428.1]
GT44
  SOTOND1_00169 (fragment) [CCP52345.1]
GT119
  SOTOND1_00815 [CCP52956.1]
  SOTOND1_00773 [CCP52922.1]
CE11
  SOTOND1_00567 [CCP52726.1]
CBM48+GH13
  SOTOND1_00929 [CCP53066.1]
  SOTOND1_00045 [CCP52224.1]
CBM50
  SOTOND1_00637 [CCP52795.1]
CBM50+CBM50
  SOTOND1_00814 [CCP52955.1]

Together, these records describe Chlamydia trachomatis D/SotonD1.